A KEGG organism pathway
Organism: Helicobacter winghamensis (Prokaryotes > Bacteria > Campylobacterota > Helicobacter)
The steps and any description are KEGG's general ones. This genome's genes are matched to them by orthology.

Reaction sequence 1:
(1) Phosphatidate => CDP-diacylglycerol. CTP + Phosphatidate <=> Diphosphate + CDP-diacylglycerol (R01799, EC 2.7.7.41). Catalysed by phosphatidate cytidylyltransferase: A0Z60_06465.
(2) CDP-diacylglycerol => Phosphatidylserine. CDP-diacylglycerol + L-Serine <=> CMP + Phosphatidylserine (R01800, EC 2.7.8.8). Catalysed by CDP-diacylglycerol---serine O-phosphatidyltransferase: pssA (A0Z60_08380).
(3) Phosphatidylserine => Phosphatidylethanolamine. Phosphatidylserine <=> Phosphatidylethanolamine + CO2 (R02055, EC 4.1.1.65). Catalysed by phosphatidylserine decarboxylase: A0Z60_04025, A0Z60_08385.

Further reactions:
1,2-Diacyl-sn-glycerol => Phosphatidate. ATP + 1,2-Diacyl-sn-glycerol <=> ADP + Phosphatidate (R02240, EC 2.7.1.107). Catalysed by diacylglycerol kinase (ATP): A0Z60_07925.
Phosphatidylcholine => 1-Acyl-sn-glycero-3-phosphocholine. Phosphatidylcholine + H2O <=> 1-Acyl-sn-glycero-3-phosphocholine + Fatty acid (R01315, EC 3.1.1.4). Catalysed by phospholipase A1/A2: A0Z60_08095.
Phosphatidylcholine => 2-Acyl-sn-glycero-3-phosphocholine. Phosphatidylcholine + H2O <=> 2-Acyl-sn-glycero-3-phosphocholine + Fatty acid (R01316, EC 3.1.1.32). Catalysed by phospholipase A1/A2: A0Z60_08095.
sn-Glycerol 3-phosphate <=> Glycerone phosphate. sn-Glycerol 3-phosphate + NAD+ <=> Glycerone phosphate + NADH + H+ (R00842, EC 1.1.1.94). Catalysed by glycerol-3-phosphate dehydrogenase (NAD(P)+): A0Z60_02000.
1-Acyl-sn-glycerol 3-phosphate => Phosphatidate. Phosphatidate + CoA <=> 1-Acyl-sn-glycerol 3-phosphate + Acyl-CoA (R02241, EC 2.3.1.51). Catalysed by 1-acyl-sn-glycerol-3-phosphate acyltransferase: A0Z60_05425.
sn-Glycerol 3-phosphate <=> Glycerone phosphate. sn-Glycerol 3-phosphate + NADP+ <=> Glycerone phosphate + NADPH + H+ (R00844, EC 1.1.1.94). Catalysed by glycerol-3-phosphate dehydrogenase (NAD(P)+): A0Z60_02000.
sn-Glycerol 3-phosphate => 1-Acyl-sn-glycerol 3-phosphate. Acyl phosphate + sn-Glycerol 3-phosphate <=> 1-Acyl-sn-glycerol 3-phosphate + Orthophosphate (R12241, EC 2.3.1.275). Catalysed by acyl phosphate:glycerol-3-phosphate acyltransferase: plsY (A0Z60_00965).
Phosphatidylserine => 2-Acyl-sn-glycero-3-phosphoserine. Phosphatidylserine + H2O <=> 2-Acyl-sn-glycero-3-phosphoserine + Fatty acid (R04034, EC 3.1.1.32). Catalysed by phospholipase A1/A2: A0Z60_08095.
Phosphatidylethanolamine => 1-Acyl-sn-glycero-3-phosphoethanolamine. Phosphatidylethanolamine + H2O <=> 1-Acyl-sn-glycero-3-phosphoethanolamine + Fatty acid (R02053, EC 3.1.1.4). Catalysed by phospholipase A1/A2: A0Z60_08095.
Phosphatidylethanolamine => 2-Acyl-sn-glycero-3-phosphoethanolamine. Phosphatidylethanolamine + H2O <=> 2-Acyl-sn-glycero-3-phosphoethanolamine + Fatty acid (R02054, EC 3.1.1.32). Catalysed by phospholipase A1/A2: A0Z60_08095.
CDP-diacylglycerol => Phosphatidylglycerophosphate. CDP-diacylglycerol + sn-Glycerol 3-phosphate <=> CMP + Phosphatidylglycerophosphate (R01801, EC 2.7.8.5). Catalysed by CDP-diacylglycerol---glycerol-3-phosphate 3-phosphatidyltransferase: pgsA (A0Z60_06750).
Phosphatidylglycerophosphate => Phosphatidylglycerol. Phosphatidylglycerophosphate + H2O <=> Phosphatidylglycerol + Orthophosphate (R02029, EC 3.1.3.27). Catalysed by phosphatidylglycerophosphatase A: A0Z60_02915.

Compounds on the reference map, across all species:
Acyl-CoA; L-Serine; Acetaldehyde; sn-Glycerol 3-phosphate; Glycerone phosphate; Choline; Phosphatidylcholine; Ethanolamine; CDP-diacylglycerol; CDP-choline; Phosphatidylglycerol; Ethanolamine phosphate; Phosphatidylethanolamine; Phosphatidate; CDP-glycerol; CDP-ethanolamine; Choline phosphate; sn-Glycerol 1-phosphate; 1,2-Diacyl-sn-glycerol; sn-Glycero-3-phosphocholine; 1-Acyl-sn-glycerol 3-phosphate; 1-Phosphatidyl-D-myo-inositol; N-Methylethanolamine phosphate; sn-Glycero-3-phosphoethanolamine; Phosphatidyl-N-methylethanolamine; Acetylcholine; Phosphatidylserine; Acylglycerone phosphate; 1-Acylglycerophosphoinositol; L-Serine-phosphoethanolamine; Phosphatidylglycerophosphate; 2-Acyl-sn-glycerol 3-phosphate; 1-Acyl-sn-glycero-3-phosphocholine; 2-Acyl-sn-glycero-3-phosphocholine; Phosphatidyl-N-dimethylethanolamine; 1-Acyl-sn-glycero-3-phosphoethanolamine; 3-(O-Geranylgeranyl)-sn-glycerol 1-phosphate; 2,3-Bis-(O-geranylgeranyl)-sn-glycerol 1-phosphate; 2-Acyl-sn-glycero-3-phosphoethanolamine; 2-Acyl-sn-glycero-3-phosphoserine; Aminoacyl-phosphatidylglycerol; Cardiolipin; Triethanolamine; Diethanolamine; Phosphodimethylethanolamine; CDP-2,3-bis-(O-geranylgeranyl)-sn-glycerol; 1-Acyl-sn-glycero-3-phosphoserine; 1-Acyl-sn-glycero-3-phosphoglycerol; Monolysocardiolipin; Diacylglycerylhomoserine; Diacylglyceryl-N,N,N-trimethylhomoserine; 2,3-Bis-(O-geranylgeranyl)-sn-glycero-1-phospho-L-serine; 2,3-Bis-(O-phytanyl)-sn-glycerol 1-phosphate; Heptaprenylglyceryl phosphate; Heptaprenylglycerol; Diacetylheptaprenylglycerol

This pathway is Glycerophospholipid metabolism - Helicobacter winghamensis.
KEGG pathway hwi00564
Class: Metabolism > Lipid metabolism

Modules complete in this genome:
Phosphatidylethanolamine (PE) biosynthesis, PA => PS => PE (M00093)

Related pathways:
Glycolysis / Gluconeogenesis; Glycine, serine and threonine metabolism; Glycerolipid metabolism; Ether lipid metabolism; Pyruvate metabolism
